Transport in Lentilactobacillus kisonensis DSM 19906 = JCM 15041
Subsystem of Lactobacillus kisonensis DSM 19906 = JCM 15041 (Tjmoutinho/Lactobacillus), a genome-scale metabolic model of Lentilactobacillus kisonensis DSM 19906 = JCM 15041. It holds 102 reactions and 91 genes.
The model file names no subsystems; reactions are grouped by the subsystem or pathway that their identifiers have in BiGG, VMH, KEGG or MetaCyc, so a group may be only a fragment of its pathway.

reaction | equation | compartment | EC | gene rule | PMID
hydrogenase (ubiquinone-8: 2 protons) | 2 H+ [cytosol] + H2 [cytosol] + Ubiquinone-8 [cytosol] -> 2 H+ [extracellular] + Ubiquinol-8 [cytosol] | several | 1.18.99.1 | 1423766_._4_._peg_._1334 | -
L-methionine R-oxide transport via ABC system | H2O [cytosol] + ATP [cytosol] + L-methionine R-oxide [extracellular] -> ADP [cytosol] + Phosphate [cytosol] + H+ [cytosol] + L-methionine R-oxide [cytosol] | several | - | (1423766_._4_._peg_._1505 or 1423766_._4_._peg_._546 or 1423766_._4_._peg_._947) and (1423766_._4_._peg_._1507 or 1423766_._4_._peg_._547 or 1423766_._4_._peg_._946) | -
Lead (Pb+2) ABC transporter | H2O [cytosol] + ATP [cytosol] + Pb [cytosol] -> ADP [cytosol] + Phosphate [cytosol] + H+ [cytosol] + Pb [extracellular] | several | - | 1423766_._4_._peg_._1221 or 1423766_._4_._peg_._2650 | -
glycine transport in/out via proton symport | Glycine [extracellular] + H+ [extracellular] <-> Glycine [cytosol] + H+ [cytosol] | several | 2.A.3.1.- | 1423766_._4_._peg_._2182 or 1423766_._4_._peg_._6 | -
oligopeptide-transporting ATPase | H2O [cytosol] + ATP [cytosol] + L-alanylglycine [extracellular] -> ADP [cytosol] + Phosphate [cytosol] + H+ [cytosol] + L-alanylglycine [cytosol] | several | 3.6.3.23, 3.A.1.5.- | 1423766_._4_._peg_._1183 or 1423766_._4_._peg_._1181 or 1423766_._4_._peg_._1182 or (1423766_._4_._peg_._1178 or 1423766_._4_._peg_._1179 or 1423766_._4_._peg_._2133 or 1423766_._4_._peg_._2625 or 1423766_._4_._peg_._291 or 1423766_._4_._peg_._2934 or 1423766_._4_._peg_._981) | -
Dipeptide transport via ABC system (ala-thr) | H2O [cytosol] + ATP [cytosol] + ala-L-Thr-L [extracellular] -> ADP [cytosol] + Phosphate [cytosol] + H+ [cytosol] + ala-L-Thr-L [cytosol] | several | 3.A.1.5.- | 1423766_._4_._peg_._1183 or 1423766_._4_._peg_._1181 or 1423766_._4_._peg_._1182 or (1423766_._4_._peg_._1178 or 1423766_._4_._peg_._1179 or 1423766_._4_._peg_._2133 or 1423766_._4_._peg_._2625 or 1423766_._4_._peg_._291 or 1423766_._4_._peg_._2934 or 1423766_._4_._peg_._981) | -
Dipeptide transport via ABC system (ala-glu) | H2O [cytosol] + ATP [cytosol] + ala-L-glu-L [extracellular] -> ADP [cytosol] + Phosphate [cytosol] + H+ [cytosol] + ala-L-glu-L [cytosol] | several | 3.A.1.5.- | 1423766_._4_._peg_._1183 or 1423766_._4_._peg_._1181 or 1423766_._4_._peg_._1182 or (1423766_._4_._peg_._1178 or 1423766_._4_._peg_._1179 or 1423766_._4_._peg_._2133 or 1423766_._4_._peg_._2625 or 1423766_._4_._peg_._291 or 1423766_._4_._peg_._2934 or 1423766_._4_._peg_._981) | -
salicin transport via PEP:Pyr PTS | Phosphoenolpyruvate [cytosol] + Salicin [extracellular] <-> Pyruvate [cytosol] + Salicin-6P [cytosol] | several | - | 1423766_._4_._peg_._1393 or 1423766_._4_._peg_._2587 or 1423766_._4_._peg_._2600 | -
D-glucosamine transport via PEP:Pyr PTS | Phosphoenolpyruvate [cytosol] + GLUM [extracellular] <-> Pyruvate [cytosol] + D-Glucosamine phosphate [cytosol] | several | - | 1423766_._4_._peg_._1393 or 1423766_._4_._peg_._2587 or 1423766_._4_._peg_._2600 | -
D-fructose transport via PEP:Pyr PTS | Phosphoenolpyruvate [cytosol] + D-Fructose [extracellular] <-> Pyruvate [cytosol] + D-fructose-1-phosphate [cytosol] | several | - | 1423766_._4_._peg_._1393 or 1423766_._4_._peg_._2587 or 1423766_._4_._peg_._2600 | -
mannitol transport via PEP:Pyr PTS | Phosphoenolpyruvate [cytosol] + D-Mannitol [extracellular] <-> Pyruvate [cytosol] + D-mannitol-1-phosphate [cytosol] | several | - | 1423766_._4_._peg_._1393 or 1423766_._4_._peg_._2587 or 1423766_._4_._peg_._2600 | -
maltose transport via PEP:Pyr PTS | Phosphoenolpyruvate [cytosol] + Maltose [extracellular] <-> Pyruvate [cytosol] + maltose-6-phosphate [cytosol] | several | - | 1423766_._4_._peg_._1393 or 1423766_._4_._peg_._2587 or 1423766_._4_._peg_._2600 | -
sucrose transport via PEP:Pyr PTS | Phosphoenolpyruvate [cytosol] + Sucrose [extracellular] <-> Pyruvate [cytosol] + 6-Phosphosucrose [cytosol] | several | - | (1423766_._4_._peg_._1393 or 1423766_._4_._peg_._2587 or 1423766_._4_._peg_._2600) and 1423766_._4_._peg_._1613 and 1423766_._4_._peg_._1613 | -
Galactitol transport via PEP:Pyr PTS | Phosphoenolpyruvate [cytosol] + Dulcose [extracellular] <-> Pyruvate [cytosol] + Galactitol 1-phosphate [cytosol] | several | - | (1423766_._4_._peg_._1393 or 1423766_._4_._peg_._2587 or 1423766_._4_._peg_._2600) and (1423766_._4_._peg_._2359 or 1423766_._4_._peg_._2589) and 1423766_._4_._peg_._2590 | -
N-Acetyl-D-glucosamine transport via PEP:Pyr PTS | Phosphoenolpyruvate [cytosol] + N-Acetyl-D-glucosamine [extracellular] <-> Pyruvate [cytosol] + N-Acetyl-D-glucosamine 6-phosphate [cytosol] | several | - | 1423766_._4_._peg_._1393 or 1423766_._4_._peg_._2587 or 1423766_._4_._peg_._2600 | -
arbutin transport via PEP:Pyr PTS | Phosphoenolpyruvate [cytosol] + Ursin [extracellular] <-> Pyruvate [cytosol] + Arbutin-6P [cytosol] | several | - | 1423766_._4_._peg_._1393 or 1423766_._4_._peg_._2587 or 1423766_._4_._peg_._2600 | -
D-sorbitol transport via PEP:Pyr PTS | Phosphoenolpyruvate [cytosol] + Sorbitol [extracellular] <-> Pyruvate [cytosol] + Sorbitol 6-phosphate [cytosol] | several | - | 1423766_._4_._peg_._1393 or 1423766_._4_._peg_._2587 or 1423766_._4_._peg_._2600 | -
D-mannose transport via PEP:Pyr PTS | Phosphoenolpyruvate [cytosol] + D-Mannose [extracellular] <-> Pyruvate [cytosol] + D-mannose-6-phosphate [cytosol] | several | - | 1423766_._4_._peg_._1393 or 1423766_._4_._peg_._2587 or 1423766_._4_._peg_._2600 | -
D-glucose transport via PEP:Pyr PTS | D-Glucose [extracellular] + Phosphoenolpyruvate [cytosol] <-> Pyruvate [cytosol] + D-glucose-6-phosphate [cytosol] | several | - | 1423766_._4_._peg_._1393 or 1423766_._4_._peg_._2587 or 1423766_._4_._peg_._2600 | -
trehalose transport via PEP:Pyr PTS | Phosphoenolpyruvate [cytosol] + TRHL [extracellular] <-> Pyruvate [cytosol] + Trehalose 6-phosphate [cytosol] | several | - | 1423766_._4_._peg_._1393 or 1423766_._4_._peg_._2587 or 1423766_._4_._peg_._2600 | -
cellobiose transport via PEP:Pyr PTS | Phosphoenolpyruvate [cytosol] + CELB [extracellular] <-> Pyruvate [cytosol] + cellobiose 6-phoshate [cytosol] | several | - | 1423766_._4_._peg_._860 | -
Cadmium-translocating P-type ATPase | H2O [cytosol] + ATP [cytosol] + Cd2+ [cytosol] -> ADP [cytosol] + Phosphate [cytosol] + H+ [cytosol] + Cd2+ [extracellular] | several | 3.6.3.3, 3.6.3.46, 3.A.3.-.- | 1423766_._4_._peg_._1221 or 1423766_._4_._peg_._2650 | -
ATP phosphohydrolase (glycerol-3-phosphate-importing) | H2O [cytosol] + ATP [cytosol] + Glycerol-3-phosphate [extracellular] -> ADP [cytosol] + Phosphate [cytosol] + H+ [cytosol] + Glycerol-3-phosphate [cytosol] | several | 3.6.3.20, 7.6.2.j | 1423766_._4_._peg_._1729 or 1423766_._4_._peg_._1727 or 1423766_._4_._peg_._1728 | -
H2Ot5 | H2O [cytosol] -> H2O [extracellular] | several | - | - | -
Na+/glutamate symport | L-Glutamate [extracellular] + Na+ [extracellular] <-> L-Glutamate [cytosol] + Na+ [cytosol] | several | - | 1423766_._4_._peg_._2695 | -
NAD(P) transhydrogenase | NADH [cytosol] + NADP [cytosol] + 2 H+ [extracellular] <-> NAD [cytosol] + NADPH [cytosol] + 2 H+ [cytosol] | several | 1.6.1.1 | (1423766_._4_._peg_._1152 or 1423766_._4_._peg_._1153) and 1423766_._4_._peg_._1154 | -
L-arabinose transport via proton symport | H+ [extracellular] + L-Arabinose [extracellular] <-> H+ [cytosol] + L-Arabinose [cytosol] | several | - | 1423766_._4_._peg_._1521 or 1423766_._4_._peg_._1683 | -
oligopeptide-transporting ATPase | H2O [cytosol] + ATP [cytosol] + Cys-Gly [extracellular] -> ADP [cytosol] + Phosphate [cytosol] + H+ [cytosol] + Cys-Gly [cytosol] | several | 3.6.3.23, 3.A.1.5.- | 1423766_._4_._peg_._1183 or 1423766_._4_._peg_._1181 or 1423766_._4_._peg_._1182 or (1423766_._4_._peg_._1178 or 1423766_._4_._peg_._1179 or 1423766_._4_._peg_._2133 or 1423766_._4_._peg_._2625 or 1423766_._4_._peg_._291 or 1423766_._4_._peg_._2934 or 1423766_._4_._peg_._981) | -
D-gluconate transport via proton symport, reversible | H+ [extracellular] + GLCN [extracellular] <-> H+ [cytosol] + GLCN [cytosol] | several | - | 1423766_._4_._peg_._2571 | -
Ammonia transport via diffusion | NH3 [extracellular] <-> NH3 [cytosol] | several | - | 1423766_._4_._peg_._800 | -
arginine/ornithine antiporter | L-Arginine [extracellular] + Ornithine [cytosol] <-> L-Arginine [cytosol] + Ornithine [extracellular] | several | - | 1423766_._4_._peg_._1123 or 1423766_._4_._peg_._2230 or 1423766_._4_._peg_._2470 | -
nickel transport via ABC system | H2O [cytosol] + ATP [cytosol] + Ni2+ [extracellular] -> ADP [cytosol] + Phosphate [cytosol] + H+ [cytosol] + Ni2+ [cytosol] | several | 3.6.3.24, 7.2.2.i | 1423766_._4_._peg_._2926 | -
oligopeptide-transporting ATPase | H2O [cytosol] + ATP [cytosol] + Gly-Met [extracellular] -> ADP [cytosol] + Phosphate [cytosol] + H+ [cytosol] + Gly-Met [cytosol] | several | 3.6.3.23, 3.A.1.5.- | 1423766_._4_._peg_._1183 or 1423766_._4_._peg_._1181 or 1423766_._4_._peg_._1182 or (1423766_._4_._peg_._1178 or 1423766_._4_._peg_._1179 or 1423766_._4_._peg_._2133 or 1423766_._4_._peg_._2625 or 1423766_._4_._peg_._291 or 1423766_._4_._peg_._2934 or 1423766_._4_._peg_._981) | -
phosphate-transporting ATPase | H2O [cytosol] + ATP [cytosol] + Phosphate [extracellular] <-> ADP [cytosol] + 2 Phosphate [cytosol] + H+ [cytosol] | several | 3.6.3.27, 3.A.1.7.-, 7.3.2.1 | (1423766_._4_._peg_._1617 or 1423766_._4_._peg_._1618 or 1423766_._4_._peg_._924 or 1423766_._4_._peg_._925) and (1423766_._4_._peg_._1619 or 1423766_._4_._peg_._926) and (1423766_._4_._peg_._1620 or 1423766_._4_._peg_._927) and (1423766_._4_._peg_._1621 or 1423766_._4_._peg_._928) | -
nonpolar-amino-acid-transporting ATPase | H2O [cytosol] + ATP [cytosol] + L-Methionine [extracellular] -> ADP [cytosol] + Phosphate [cytosol] + L-Methionine [cytosol] + H+ [cytosol] | several | 3.6.3.22 | (1423766_._4_._peg_._1505 or 1423766_._4_._peg_._546 or 1423766_._4_._peg_._947) and (1423766_._4_._peg_._1507 or 1423766_._4_._peg_._547 or 1423766_._4_._peg_._946) | -
cytochrome oxidase bo3 (ubiquinol-8: 2.5 protons) | 0.5 O2 [cytosol] + 2.5 H+ [cytosol] + Ubiquinol-8 [cytosol] -> H2O [cytosol] + 2.5 H+ [extracellular] + Ubiquinone-8 [cytosol] | several | - | 1423766_._4_._peg_._1333 and 1423766_._4_._peg_._1334 | -
zinc transport via ABC system | H2O [cytosol] + ATP [cytosol] + Zn2+ [extracellular] -> ADP [cytosol] + Phosphate [cytosol] + Zn2+ [cytosol] + H+ [cytosol] | several | 3.A.1.15.-, 7.2.2.s | 1423766_._4_._peg_._1310 | -
oligopeptide-transporting ATPase | H2O [cytosol] + ATP [cytosol] + ala-L-asp-L [extracellular] -> ADP [cytosol] + Phosphate [cytosol] + H+ [cytosol] + ala-L-asp-L [cytosol] | several | 3.6.3.23, 3.A.1.5.- | 1423766_._4_._peg_._1183 or 1423766_._4_._peg_._1181 or 1423766_._4_._peg_._1182 or (1423766_._4_._peg_._1178 or 1423766_._4_._peg_._1179 or 1423766_._4_._peg_._2133 or 1423766_._4_._peg_._2625 or 1423766_._4_._peg_._291 or 1423766_._4_._peg_._2934 or 1423766_._4_._peg_._981) | -
Gly-Phe ABC transporters | H2O [cytosol] + ATP [cytosol] + Gly-Phe [extracellular] -> ADP [cytosol] + Phosphate [cytosol] + H+ [cytosol] + Gly-Phe [cytosol] | several | 3.A.1.5.- | 1423766_._4_._peg_._1183 or 1423766_._4_._peg_._1181 or 1423766_._4_._peg_._1182 or (1423766_._4_._peg_._1178 or 1423766_._4_._peg_._1179 or 1423766_._4_._peg_._2133 or 1423766_._4_._peg_._2625 or 1423766_._4_._peg_._291 or 1423766_._4_._peg_._2934 or 1423766_._4_._peg_._981) | -
D-serine transport via proton symport | H+ [extracellular] + D-Serine [extracellular] <-> H+ [cytosol] + D-Serine [cytosol] | several | 2.A.3.1.- | 1423766_._4_._peg_._2182 or 1423766_._4_._peg_._6 | -
SERt2 | L-Serine [extracellular] + H+ [extracellular] <-> L-Serine [cytosol] + H+ [cytosol] | several | 2.A.42.-.- | 1423766_._4_._peg_._2182 or 1423766_._4_._peg_._6 | -
D-xylose transport in via proton symport | H+ [extracellular] + Xylose [extracellular] <-> H+ [cytosol] + Xylose [cytosol] | several | - | (1423766_._4_._peg_._1521 or 1423766_._4_._peg_._1683) or (1423766_._4_._peg_._1736 or 1423766_._4_._peg_._1772 or 1423766_._4_._peg_._1847 or 1423766_._4_._peg_._1953) or (1423766_._4_._peg_._2048 or 1423766_._4_._peg_._951) | -
D-methionine transport via ABC system | H2O [cytosol] + ATP [cytosol] + D-Methionine [extracellular] -> ADP [cytosol] + Phosphate [cytosol] + H+ [cytosol] + D-Methionine [cytosol] | several | 7.4.2.j | (1423766_._4_._peg_._1505 or 1423766_._4_._peg_._546 or 1423766_._4_._peg_._947) and (1423766_._4_._peg_._1507 or 1423766_._4_._peg_._547 or 1423766_._4_._peg_._946) | -
Butyro-betaine ABC transport | H2O [cytosol] + ATP [cytosol] + Butyro-betaine [extracellular] -> ADP [cytosol] + Phosphate [cytosol] + H+ [cytosol] + Butyro-betaine [cytosol] | several | - | (1423766_._4_._peg_._1327 or 1423766_._4_._peg_._2738) and (1423766_._4_._peg_._1327 or 1423766_._4_._peg_._2739) and 1423766_._4_._peg_._2740 | -
Gly-Cys ABC transporters | H2O [cytosol] + ATP [cytosol] + Gly-Cys [extracellular] -> ADP [cytosol] + Phosphate [cytosol] + H+ [cytosol] + Gly-Cys [cytosol] | several | 3.A.1.5.- | 1423766_._4_._peg_._1183 or 1423766_._4_._peg_._1181 or 1423766_._4_._peg_._1182 or (1423766_._4_._peg_._1178 or 1423766_._4_._peg_._1179 or 1423766_._4_._peg_._2133 or 1423766_._4_._peg_._2625 or 1423766_._4_._peg_._291 or 1423766_._4_._peg_._2934 or 1423766_._4_._peg_._981) | -
Xanthine ion-coupled transport | H+ [extracellular] + XAN [extracellular] <-> H+ [cytosol] + XAN [cytosol] | several | 2.A.40.-.- | 1423766_._4_._peg_._2461 | -
oligopeptide-transporting ATPase | H2O [cytosol] + ATP [cytosol] + Gly-Gln [extracellular] -> ADP [cytosol] + Phosphate [cytosol] + H+ [cytosol] + Gly-Gln [cytosol] | several | 3.6.3.23, 3.A.1.5.- | 1423766_._4_._peg_._1183 or 1423766_._4_._peg_._1181 or 1423766_._4_._peg_._1182 or (1423766_._4_._peg_._1178 or 1423766_._4_._peg_._1179 or 1423766_._4_._peg_._2133 or 1423766_._4_._peg_._2625 or 1423766_._4_._peg_._291 or 1423766_._4_._peg_._2934 or 1423766_._4_._peg_._981) | -
allantoin transport in via proton symport | H+ [extracellular] + Allantoin [extracellular] <-> H+ [cytosol] + Allantoin [cytosol] | several | - | 1423766_._4_._peg_._1890 | -
riboflavin transport in via proton symport | H+ [extracellular] + Riboflavin [extracellular] <-> H+ [cytosol] + Riboflavin [cytosol] | several | - | 1423766_._4_._peg_._91 | -
D-alanine transport via proton symport | H+ [extracellular] + D-Alanine [extracellular] <-> H+ [cytosol] + D-Alanine [cytosol] | several | 2.A.3.1.- | (1423766_._4_._peg_._2182 or 1423766_._4_._peg_._6) or (1423766_._4_._peg_._2182 or 1423766_._4_._peg_._6) | -
D-galactose transport in via proton symport | H+ [extracellular] + Galactose [extracellular] <-> H+ [cytosol] + Galactose [cytosol] | several | - | (1423766_._4_._peg_._1521 or 1423766_._4_._peg_._1683) or 1423766_._4_._peg_._1959 | -
cytosine transport in via proton symport | H+ [extracellular] + Cytosine [extracellular] <-> H+ [cytosol] + Cytosine [cytosol] | several | - | 1423766_._4_._peg_._1890 | -
Thiamine transporter | H+ [extracellular] + Thiamin [extracellular] <-> H+ [cytosol] + Thiamin [cytosol] | several | - | 1423766_._4_._peg_._1890 | -
L-lysine reversible transport via proton symport | L-Lysine [extracellular] + H+ [extracellular] <-> L-Lysine [cytosol] + H+ [cytosol] | several | - | 1423766_._4_._peg_._2800 | -
Glycine betaine transport via ABC system | H2O [cytosol] + ATP [cytosol] + BET [extracellular] -> ADP [cytosol] + Phosphate [cytosol] + H+ [cytosol] + BET [cytosol] | several | 3.A.1.12.- | ((1423766_._4_._peg_._1327 or 1423766_._4_._peg_._2738) and (1423766_._4_._peg_._1327 or 1423766_._4_._peg_._2739) and 1423766_._4_._peg_._2740) or 1423766_._4_._peg_._2740 | -
Gly-Try ABC transporters | H2O [cytosol] + ATP [cytosol] + Gly-Tyr [extracellular] -> ADP [cytosol] + Phosphate [cytosol] + H+ [cytosol] + Gly-Tyr [cytosol] | several | 3.A.1.5.- | 1423766_._4_._peg_._1183 or 1423766_._4_._peg_._1181 or 1423766_._4_._peg_._1182 or (1423766_._4_._peg_._1178 or 1423766_._4_._peg_._1179 or 1423766_._4_._peg_._2133 or 1423766_._4_._peg_._2625 or 1423766_._4_._peg_._291 or 1423766_._4_._peg_._2934 or 1423766_._4_._peg_._981) | -
ATP phosphohydrolase (ferric-ion-transporting) | H2O [cytosol] + ATP [cytosol] + fe3 [extracellular] -> ADP [cytosol] + Phosphate [cytosol] + H+ [cytosol] + fe3 [cytosol] | several | 3.6.3.30, 7.2.2.e | - | -
Proton sodium antiport | H+ [cytosol] + Na+ [extracellular] <-> H+ [extracellular] + Na+ [cytosol] | several | - | (1423766_._4_._peg_._1157 or 1423766_._4_._peg_._2398 or 1423766_._4_._peg_._397) or (1423766_._4_._peg_._1739 or 1423766_._4_._peg_._2098 or 1423766_._4_._peg_._888) or (1423766_._4_._peg_._1739 or 1423766_._4_._peg_._2098 or 1423766_._4_._peg_._888) | -
manganese transport in via proton symport | Mn2+ [extracellular] + H+ [extracellular] -> Mn2+ [cytosol] + H+ [cytosol] | several | 2.A.55.-.- | 1423766_._4_._peg_._1720 or 1423766_._4_._peg_._2288 or 1423766_._4_._peg_._791 | -
cobalt transport in/out via permease (no H+) | Co2+ [cytosol] <-> Co2+ [extracellular] | several | - | 1423766_._4_._peg_._2183 or 1423766_._4_._peg_._2287 or 1423766_._4_._peg_._2705 | -
arsenobetaine transport in via ABC system | H2O [cytosol] + ATP [cytosol] + ARSENOBETAINE [extracellular] -> ADP [cytosol] + Phosphate [cytosol] + H+ [cytosol] + ARSENOBETAINE [cytosol] | several | - | (1423766_._4_._peg_._1327 or 1423766_._4_._peg_._2738) and (1423766_._4_._peg_._1327 or 1423766_._4_._peg_._2739) and 1423766_._4_._peg_._2740 | -
L-methionine S-oxide transport via ABC system | H2O [cytosol] + ATP [cytosol] + L-Methionine S-oxide [extracellular] -> ADP [cytosol] + Phosphate [cytosol] + H+ [cytosol] + L-Methionine S-oxide [cytosol] | several | - | (1423766_._4_._peg_._1505 or 1423766_._4_._peg_._546 or 1423766_._4_._peg_._947) and (1423766_._4_._peg_._1507 or 1423766_._4_._peg_._547 or 1423766_._4_._peg_._946) | -
Mercury (Hg+2) ABC transporter | H2O [cytosol] + ATP [cytosol] + Hg2+ [cytosol] -> ADP [cytosol] + Phosphate [cytosol] + H+ [cytosol] + Hg2+ [extracellular] | several | - | 1423766_._4_._peg_._1221 or 1423766_._4_._peg_._2650 | -
oligopeptide-transporting ATPase | H2O [cytosol] + ATP [cytosol] + Ala-Leu [extracellular] -> ADP [cytosol] + Phosphate [cytosol] + H+ [cytosol] + Ala-Leu [cytosol] | several | 3.6.3.23, 3.A.1.5.- | 1423766_._4_._peg_._1183 or 1423766_._4_._peg_._1181 or 1423766_._4_._peg_._1182 or (1423766_._4_._peg_._1178 or 1423766_._4_._peg_._1179 or 1423766_._4_._peg_._2133 or 1423766_._4_._peg_._2625 or 1423766_._4_._peg_._291 or 1423766_._4_._peg_._2934 or 1423766_._4_._peg_._981) | -
oligopeptide-transporting ATPase | H2O [cytosol] + ATP [cytosol] + gly-asp-L [extracellular] -> ADP [cytosol] + Phosphate [cytosol] + H+ [cytosol] + gly-asp-L [cytosol] | several | 3.6.3.23 | 1423766_._4_._peg_._1183 or 1423766_._4_._peg_._1181 or 1423766_._4_._peg_._1182 or (1423766_._4_._peg_._1178 or 1423766_._4_._peg_._1179 or 1423766_._4_._peg_._2133 or 1423766_._4_._peg_._2625 or 1423766_._4_._peg_._291 or 1423766_._4_._peg_._2934 or 1423766_._4_._peg_._981) | -
cytochrome oxidase bd (menaquinol-8: 2 protons) | 0.5 O2 [cytosol] + 2 H+ [cytosol] + Menaquinol 8 [cytosol] -> H2O [cytosol] + 2 H+ [extracellular] + Menaquinone 8 [cytosol] | several | - | 1423766_._4_._peg_._1334 or 1423766_._4_._peg_._1333 | -
Hypoxanthine ion-coupled transport | H+ [extracellular] + HYXN [extracellular] <-> H+ [cytosol] + HYXN [cytosol] | several | - | 1423766_._4_._peg_._1948 or 1423766_._4_._peg_._1988 | -
Crotono-betaine ABC transport | H2O [cytosol] + ATP [cytosol] + crotonobetaine [extracellular] -> ADP [cytosol] + Phosphate [cytosol] + H+ [cytosol] + crotonobetaine [cytosol] | several | - | (1423766_._4_._peg_._1327 or 1423766_._4_._peg_._2738) and (1423766_._4_._peg_._1327 or 1423766_._4_._peg_._2739) and 1423766_._4_._peg_._2740 | -
Dipeptide transport via ABC system (gly-pro-L) | H2O [cytosol] + ATP [cytosol] + gly-pro-L [extracellular] -> ADP [cytosol] + Phosphate [cytosol] + H+ [cytosol] + gly-pro-L [cytosol] | several | 3.A.1.5.- | 1423766_._4_._peg_._1183 or 1423766_._4_._peg_._1181 or 1423766_._4_._peg_._1182 or (1423766_._4_._peg_._1178 or 1423766_._4_._peg_._1179 or 1423766_._4_._peg_._2133 or 1423766_._4_._peg_._2625 or 1423766_._4_._peg_._291 or 1423766_._4_._peg_._2934 or 1423766_._4_._peg_._981) | -
Gly-Leu ABC transporters | H2O [cytosol] + ATP [cytosol] + Gly-Leu [extracellular] -> ADP [cytosol] + Phosphate [cytosol] + H+ [cytosol] + Gly-Leu [cytosol] | several | 3.A.1.5.- | 1423766_._4_._peg_._1183 or 1423766_._4_._peg_._1181 or 1423766_._4_._peg_._1182 or (1423766_._4_._peg_._1178 or 1423766_._4_._peg_._1179 or 1423766_._4_._peg_._2133 or 1423766_._4_._peg_._2625 or 1423766_._4_._peg_._291 or 1423766_._4_._peg_._2934 or 1423766_._4_._peg_._981) | -
Biotin ABC transporter | H2O [cytosol] + ATP [cytosol] + BIOT [extracellular] -> ADP [cytosol] + Phosphate [cytosol] + H+ [cytosol] + BIOT [cytosol] | several | - | 1423766_._4_._peg_._2718 | -
O2 transport via diffusion | O2 [extracellular] <-> O2 [cytosol] | several | - | - | -
Dipeptide transport via ABC system (gly-glu) | H2O [cytosol] + ATP [cytosol] + gly-glu-L [extracellular] -> ADP [cytosol] + Phosphate [cytosol] + H+ [cytosol] + gly-glu-L [cytosol] | several | - | 1423766_._4_._peg_._1183 or 1423766_._4_._peg_._1181 or 1423766_._4_._peg_._1182 or (1423766_._4_._peg_._1178 or 1423766_._4_._peg_._1179 or 1423766_._4_._peg_._2133 or 1423766_._4_._peg_._2625 or 1423766_._4_._peg_._291 or 1423766_._4_._peg_._2934 or 1423766_._4_._peg_._981) | -
oligopeptide-transporting ATPase | H2O [cytosol] + ATP [cytosol] + Ala-Gln [extracellular] -> ADP [cytosol] + Phosphate [cytosol] + H+ [cytosol] + Ala-Gln [cytosol] | several | 3.6.3.23, 3.A.1.5.- | 1423766_._4_._peg_._1183 or 1423766_._4_._peg_._1181 or 1423766_._4_._peg_._1182 or (1423766_._4_._peg_._1178 or 1423766_._4_._peg_._1179 or 1423766_._4_._peg_._2133 or 1423766_._4_._peg_._2625 or 1423766_._4_._peg_._291 or 1423766_._4_._peg_._2934 or 1423766_._4_._peg_._981) | -
Uracil permease | H+ [extracellular] + Uracil [extracellular] <-> H+ [cytosol] + Uracil [cytosol] | several | 2.A.40.-.- | 1423766_._4_._peg_._1890 or 1423766_._4_._peg_._1117 | -
ATP phosphohydrolase (polar-amino-acid-importing) | H2O [cytosol] + ATP [cytosol] + L-Glutamine [extracellular] -> ADP [cytosol] + Phosphate [cytosol] + L-Glutamine [cytosol] + H+ [cytosol] | several | 3.6.3.21, 7.4.2.1 | 1423766_._4_._peg_._1166 | -
Dipeptide transport via ABC system (met-ala) | H2O [cytosol] + ATP [cytosol] + met-L-ala-L [extracellular] -> ADP [cytosol] + Phosphate [cytosol] + H+ [cytosol] + met-L-ala-L [cytosol] | several | 3.A.1.5.- | 1423766_._4_._peg_._1183 or 1423766_._4_._peg_._1181 or 1423766_._4_._peg_._1182 or (1423766_._4_._peg_._1178 or 1423766_._4_._peg_._1179 or 1423766_._4_._peg_._2133 or 1423766_._4_._peg_._2625 or 1423766_._4_._peg_._291 or 1423766_._4_._peg_._2934 or 1423766_._4_._peg_._981) | -
Dipeptide transport via ABC system (gly-asn) | H2O [cytosol] + ATP [cytosol] + gly-asn-L [extracellular] -> ADP [cytosol] + Phosphate [cytosol] + H+ [cytosol] + gly-asn-L [cytosol] | several | 3.A.1.5.- | 1423766_._4_._peg_._1183 or 1423766_._4_._peg_._1181 or 1423766_._4_._peg_._1182 or (1423766_._4_._peg_._1178 or 1423766_._4_._peg_._1179 or 1423766_._4_._peg_._2133 or 1423766_._4_._peg_._2625 or 1423766_._4_._peg_._291 or 1423766_._4_._peg_._2934 or 1423766_._4_._peg_._981) | -
Potassium uptake | K+ [extracellular] <-> K+ [cytosol] | several | 1.A.1.-.- | 1423766_._4_._peg_._610 | -
Lactose transport via proton symport | H+ [extracellular] + LACT [extracellular] <-> H+ [cytosol] + LACT [cytosol] | several | - | 1423766_._4_._peg_._1135 | -
oligopeptide-transporting ATPase | H2O [cytosol] + ATP [cytosol] + Ala-His [extracellular] -> ADP [cytosol] + Phosphate [cytosol] + H+ [cytosol] + Ala-His [cytosol] | several | 3.6.3.23, 3.A.1.5.- | 1423766_._4_._peg_._1183 or 1423766_._4_._peg_._1181 or 1423766_._4_._peg_._1182 or (1423766_._4_._peg_._1178 or 1423766_._4_._peg_._1179 or 1423766_._4_._peg_._2133 or 1423766_._4_._peg_._2625 or 1423766_._4_._peg_._291 or 1423766_._4_._peg_._2934 or 1423766_._4_._peg_._981) | -
thiamine transport via ABC system | H2O [cytosol] + ATP [cytosol] + Thiamin [extracellular] -> ADP [cytosol] + Phosphate [cytosol] + H+ [cytosol] + Thiamin [cytosol] | several | 7.6.2.p | 1423766_._4_._peg_._1046 | -
CO2 transporter via diffusion | CO2 [extracellular] <-> CO2 [cytosol] | several | - | - | -
sulfate transport in via proton symport | Sulfate [extracellular] + H+ [extracellular] -> Sulfate [cytosol] + H+ [cytosol] | several | 2.A.53.-.- | - | -
folate transport via proton simport | H+ [extracellular] + Folate [extracellular] -> H+ [cytosol] + Folate [cytosol] | several | - | - | -
NADH dehydrogenase (demethylmenaquinone-8 & 2.8 protons) | NAD [cytosol] + 2.8 H+ [extracellular] + 2-Demethylmenaquinol 8 [cytosol] -> NADH [cytosol] + 3.8 H+ [cytosol] + 2-Demethylmenaquinone 8 [cytosol] | several | 1.6.5.3 | - | -
Menaquinone transport | Menaquinone 7 [extracellular] -> Menaquinone 7 [cytosol] | several | - | - | -
calcium transport in/out via proton antiporter | Ca2+ [extracellular] + H+ [cytosol] -> Ca2+ [cytosol] + H+ [extracellular] | several | 2.A.19.-.- | - | -
L-valine transport in via proton symport | H+ [extracellular] + L-Valine [extracellular] -> H+ [cytosol] + L-Valine [cytosol] | several | - | - | -
Octadecanoate transport via proton symport | H+ [extracellular] + ocdca [extracellular] -> H+ [cytosol] + ocdca [cytosol] | several | - | - | -
L-tryptophan transport in via proton symport | L-Tryptophan [extracellular] + H+ [extracellular] -> L-Tryptophan [cytosol] + H+ [cytosol] | several | 2.A.3.1.- | - | -
Pantothenate sodium symporter | PAN [extracellular] + Na+ [extracellular] -> PAN [cytosol] + Na+ [cytosol] | several | - | - | -
Branched chain amino acid:H+ symporter (Isoleucine) | H+ [extracellular] + L-Isoleucine [extracellular] -> H+ [cytosol] + L-Isoleucine [cytosol] | several | - | - | -
spermidine transport via ABC system | H2O [cytosol] + ATP [cytosol] + Spermidine [extracellular] -> ADP [cytosol] + Phosphate [cytosol] + H+ [cytosol] + Spermidine [cytosol] | several | 3.6.3.31 | - | -
Heme transport via ABC system | H2O [cytosol] + ATP [cytosol] + Heme [extracellular] -> ADP [cytosol] + Phosphate [cytosol] + Heme [cytosol] + H+ [cytosol] | several | - | - | -
Dinucleoside transport (dGTP) | dGTP [extracellular] -> dGTP [cytosol] | several | - | - | -
NMN permease | Nicotinamide ribonucleotide [extracellular] -> Nicotinamide ribonucleotide [cytosol] | several | - | - | -
chlorideion transport out via diffusion | Cl- [extracellular] -> Cl- [cytosol] | several | - | - | -
Copper transport via ABC system | H2O [cytosol] + ATP [cytosol] + Cu2+ [extracellular] -> ADP [cytosol] + Phosphate [cytosol] + Cu2+ [cytosol] + H+ [cytosol] | several | - | 1423766_._4_._peg_._1221 or 1423766_._4_._peg_._2650 | -
Copper-transporting ATPase | H2O [cytosol] + ATP [cytosol] + Cu2+ [cytosol] -> ADP [cytosol] + Phosphate [cytosol] + Cu2+ [extracellular] + H+ [cytosol] | several | 3.6.3.-, 3.6.3.4, 3.A.3.-.- | 1423766_._4_._peg_._1221 or 1423766_._4_._peg_._2650 | -
Mg2+-importing ATPase | H2O [cytosol] + ATP [cytosol] + Mg [extracellular] -> ADP [cytosol] + Phosphate [cytosol] + H+ [cytosol] + Mg [cytosol] | several | 3.6.3.2, 7.2.2.m | - | -
magnesium transport in/out via permease (no H+) | Mg [cytosol] <-> Mg [extracellular] | several | 1.A.35.-.- | 1423766_._4_._peg_._2183 or 1423766_._4_._peg_._2287 or 1423766_._4_._peg_._2705 | -

Genes: 1423766_._4_._peg_._1334, 1423766_._4_._peg_._1505, 1423766_._4_._peg_._546, 1423766_._4_._peg_._947, 1423766_._4_._peg_._1507, 1423766_._4_._peg_._547, 1423766_._4_._peg_._946, 1423766_._4_._peg_._1221, 1423766_._4_._peg_._2650, 1423766_._4_._peg_._2182, 1423766_._4_._peg_._6, 1423766_._4_._peg_._1183, 1423766_._4_._peg_._1181, 1423766_._4_._peg_._1182, 1423766_._4_._peg_._1178, 1423766_._4_._peg_._1179, 1423766_._4_._peg_._2133, 1423766_._4_._peg_._2625, 1423766_._4_._peg_._291, 1423766_._4_._peg_._2934, 1423766_._4_._peg_._981, 1423766_._4_._peg_._1393, 1423766_._4_._peg_._2587, 1423766_._4_._peg_._2600, 1423766_._4_._peg_._1729, 1423766_._4_._peg_._1727, 1423766_._4_._peg_._1728, 1423766_._4_._peg_._2695, 1423766_._4_._peg_._1152, 1423766_._4_._peg_._1153, 1423766_._4_._peg_._1154, 1423766_._4_._peg_._1521, 1423766_._4_._peg_._1683, 1423766_._4_._peg_._2571, 1423766_._4_._peg_._800, 1423766_._4_._peg_._1123, 1423766_._4_._peg_._2230, 1423766_._4_._peg_._2470, 1423766_._4_._peg_._2926, 1423766_._4_._peg_._1617, 1423766_._4_._peg_._1618, 1423766_._4_._peg_._924, 1423766_._4_._peg_._925, 1423766_._4_._peg_._1619, 1423766_._4_._peg_._926, 1423766_._4_._peg_._1620, 1423766_._4_._peg_._927, 1423766_._4_._peg_._1621, 1423766_._4_._peg_._928, 1423766_._4_._peg_._1333, 1423766_._4_._peg_._1310, 1423766_._4_._peg_._1613, 1423766_._4_._peg_._2359, 1423766_._4_._peg_._2589, 1423766_._4_._peg_._2590, 1423766_._4_._peg_._1736, 1423766_._4_._peg_._1772, 1423766_._4_._peg_._1847, 1423766_._4_._peg_._1953, 1423766_._4_._peg_._2048, 1423766_._4_._peg_._951, 1423766_._4_._peg_._1327, 1423766_._4_._peg_._2738, 1423766_._4_._peg_._2739, 1423766_._4_._peg_._2740, 1423766_._4_._peg_._2461, 1423766_._4_._peg_._1890, 1423766_._4_._peg_._91, 1423766_._4_._peg_._1959, 1423766_._4_._peg_._2800, 1423766_._4_._peg_._1157, 1423766_._4_._peg_._2398, 1423766_._4_._peg_._397, 1423766_._4_._peg_._1739, 1423766_._4_._peg_._2098, 1423766_._4_._peg_._888, 1423766_._4_._peg_._1720, 1423766_._4_._peg_._2288, 1423766_._4_._peg_._791, 1423766_._4_._peg_._2183, 1423766_._4_._peg_._2287, 1423766_._4_._peg_._2705, 1423766_._4_._peg_._1948, 1423766_._4_._peg_._1988, 1423766_._4_._peg_._2718, 1423766_._4_._peg_._1117, 1423766_._4_._peg_._1166, 1423766_._4_._peg_._610, 1423766_._4_._peg_._1135, 1423766_._4_._peg_._1046, 1423766_._4_._peg_._860